Glycerophospholipid metabolism in Allobosea caraganae

Class: Membrane lipid metabolism. Proteins placed by automatic annotation (unreviewed entries).

Member: glycerol-3-phosphate dehydrogenase [NAD(P)(+)] (EC 1.1.1.94); glycerol-3-phosphate dehydrogenase (NAD(+)) (EC 1.1.1.8). Genes: gpsA (DWE98_05275, A0A370L9L7)
  sn-glycerol 3-phosphate + NAD(+) = dihydroxyacetone phosphate + NADH + H(+) [RHEA:11092]
  sn-glycerol 3-phosphate + NADP(+) = dihydroxyacetone phosphate + NADPH + H(+) [RHEA:11096]
